Pyruvate metabolism in Desemzia incerta DSM 20581
Subsystem of EMBL GEMs Desemzia incerta DSM 20581, a genome-scale metabolic model of Desemzia incerta DSM 20581. It holds 10 reactions and 8 genes.
The model file names no subsystems; reactions are grouped by the subsystem or pathway that their identifiers have in BiGG, VMH, KEGG or MetaCyc, so a group may be only a fragment of its pathway.

1. Acetate kinase, EC 2.7.2.15
   Acetate + ATP <=> Acetyl phosphate + ADP  (cytosol)
   Genes: WP_092479643.1

2. Phosphotransacetylase, EC 2.3.1.8
   Acetyl-CoA + Phosphate <=> Acetyl phosphate + Coenzyme A  (cytosol)
   Genes: WP_092479194.1

3. Alcohol dehydrogenase (ethanol), EC 1.1.1.71
   Ethanol + Nicotinamide adenine dinucleotide <=> Acetaldehyde + H+ + Nicotinamide adenine dinucleotide - reduced  (cytosol)
   Genes: WP_092480768.1

4. Acetaldehyde dehydrogenase (acetylating), EC 1.2.1.10
   Acetaldehyde + Coenzyme A + Nicotinamide adenine dinucleotide <=> Acetyl-CoA + H+ + Nicotinamide adenine dinucleotide - reduced  (cytosol)
   Genes: WP_092481097.1

5. Aldose reductase (acetol)
   Acetol + H+ + Nicotinamide adenine dinucleotide phosphate - reduced => (S)-Propane-1,2-diol + Nicotinamide adenine dinucleotide phosphate  (cytosol)

6. D-Lactaldehyde NAD+ oxidoreductase (glutathione-formylating)
   Reduced glutathione + D-Lactaldehyde + Nicotinamide adenine dinucleotide <=> H+ + (R)-S-Lactoylglutathione + Nicotinamide adenine dinucleotide - reduced  (cytosol)
   Genes: WP_092480824.1

7. D-lactate dehydrogenase, EC 1.1.1.28
   D-Lactate + Nicotinamide adenine dinucleotide <=> H+ + Nicotinamide adenine dinucleotide - reduced + Pyruvate  (cytosol)

8. Pyruvate formate lyase, EC 2.3.1.54
   Coenzyme A + Pyruvate => Acetyl-CoA + Formate  (cytosol)
   Genes: WP_092480064.1

9. Pyruvate Oxidase (2)
   H+ + H2O + 1.5 O2 + Phosphate + Pyruvate => Acetyl phosphate + CO2 + 2 Hydrogen peroxide  (cytosol)
   Genes: WP_092479634.1

10. Oxaloacetate decarboxylase, EC 4.1.1.3
   H+ + Oxaloacetate => CO2 + Pyruvate  (cytosol)
   Genes: WP_092481048.1